Metabolism and regulation

Organism: Rosa chinensis
Source: Plant Reactome R-RCH-2744345; GO: metabolic process (GO:0008152)

Inferred computationally, by protein orthology, from the curated rice pathway; names of forms and residue numbers follow that pathway's proteins.

Child pathways:
- Generation of precursor metabolites and energy
- Amino acid metabolism
- Amine and polyamine biosynthesis
- Carbohydrate metabolism
- Cofactor biosyntheses
- Detoxification
- Hormone signaling, transport, and metabolism
- Secondary metabolism
- Fatty acid and lipid metabolism
- Inorganic nutrients metabolism
- Nucleotide metabolism
- Photorespiration

Genes (sub-pathways included) (1044): LOC112163841, LOC112163908, LOC112163912, LOC112164534, LOC112164558, LOC112164572, LOC112164573, LOC112164584, LOC112164587, LOC112164598, LOC112164615, LOC112164667, LOC112164721, LOC112164725, LOC112164752, LOC112164844, LOC112164918, LOC112164923, LOC112164924, LOC112164925, LOC112164947, LOC112164952, LOC112164982, LOC112165020, LOC112165065, LOC112165106, LOC112165210, LOC112165290, LOC112165417, LOC112165464, LOC112165486, LOC112165504, LOC112165506, LOC112165567, LOC112165571, LOC112165575, LOC112165583, LOC112165678, LOC112165679, LOC112165690, LOC112165701, LOC112165702, LOC112165761, LOC112165764, LOC112165771, LOC112165795, LOC112165922, LOC112165926, LOC112165950, LOC112165974, LOC112165996, LOC112166136, LOC112166143, LOC112166144, LOC112166294, LOC112166309, LOC112166318, LOC112166323, LOC112166362, LOC112166373, LOC112166404, LOC112166459, LOC112166467, LOC112166484, LOC112166603, LOC112166618, LOC112166619, LOC112166829, LOC112166841, LOC112166857, LOC112167038, LOC112167072, LOC112167076, LOC112167101, LOC112167134, LOC112167230, LOC112167301, LOC112167347, LOC112167446, LOC112167483, LOC112167547, LOC112167733, LOC112167743, LOC112167842, LOC112167843, LOC112167935, LOC112168028, LOC112168165, LOC112168180, LOC112168195, LOC112168244, LOC112168382, LOC112168386, LOC112168389, LOC112168397, LOC112168430, LOC112168445, LOC112168748, LOC112168752, LOC112168753, LOC112168757, LOC112168768, LOC112168826, LOC112168840, LOC112168892, LOC112168914, LOC112168942, LOC112168960, LOC112169100, LOC112169184, LOC112169264, LOC112169273, LOC112169383, LOC112169394, LOC112169422, LOC112169473, LOC112169532, LOC112169565, LOC112169576, LOC112169601, LOC112169745, LOC112169781, LOC112169890, LOC112169891, LOC112169905, LOC112169908, LOC112169927, LOC112169965, LOC112169970, LOC112169979, LOC112169992, LOC112170031, LOC112170048, LOC112170159, LOC112170209, LOC112170248, LOC112170274, LOC112170295, LOC112170358, LOC112170366, LOC112170422, LOC112170423, LOC112170480, LOC112170538, LOC112170943, LOC112170950, LOC112170963, LOC112171205, LOC112171210, LOC112171211, LOC112171355, LOC112171595, LOC112171673, LOC112171731, LOC112171977, LOC112172000, LOC112172041, LOC112172051, LOC112172085, LOC112172112, LOC112172149, LOC112172154, LOC112172167, LOC112172220, LOC112172231, LOC112172302, LOC112172332, LOC112172335, LOC112172336, LOC112172361, LOC112172421, LOC112172503, LOC112172583, LOC112172605, LOC112172637, LOC112172659, LOC112172665, LOC112172690, LOC112172726, LOC112172744, LOC112172788, LOC112172803, LOC112172825, LOC112172949, LOC112172955, LOC112173026, LOC112173059, LOC112173065, LOC112173098, LOC112173104, LOC112173241, LOC112173242, LOC112173257, LOC112173264, LOC112173298, LOC112173348, LOC112173351, LOC112173409, LOC112173412, LOC112173455, LOC112173490, LOC112173536, LOC112173543, LOC112173603, LOC112173675, LOC112173681, LOC112173694, LOC112173712, LOC112173728, LOC112173734, LOC112173781, LOC112173847, LOC112173883, LOC112173908, LOC112173999, LOC112174019, LOC112174051, LOC112174106, LOC112174121, LOC112174126, LOC112174127, LOC112174135, LOC112174158, LOC112174208, LOC112174253, LOC112174257, LOC112174260, LOC112174280, LOC112174303, LOC112174313, LOC112174323, LOC112174349, LOC112174368, LOC112174378, LOC112174381, LOC112174438, LOC112174451, LOC112174457, LOC112174460, LOC112174497, LOC112174501, LOC112174517, LOC112174531, LOC112174601, LOC112174602, LOC112174654, LOC112174671, LOC112174711, LOC112174731, LOC112174734, LOC112174736, LOC112174738, LOC112174792, LOC112174794, LOC112174805, LOC112174812, LOC112174816, LOC112175096, LOC112175102, LOC112175156, LOC112175225, LOC112175235, LOC112175261, LOC112175287, LOC112175290, LOC112175375, LOC112175392, LOC112175472, LOC112175501, LOC112175671, LOC112175688, LOC112176036, LOC112176054, LOC112176097, LOC112176098, LOC112176102, LOC112176125, LOC112176151, LOC112176153, LOC112176179, LOC112176267, LOC112176290, LOC112176319, LOC112176328, LOC112176350, LOC112176420, LOC112176471, LOC112176483, LOC112176507, LOC112176612, LOC112176680, LOC112176681, LOC112176682, LOC112176707, LOC112176781, LOC112176782, LOC112176810, LOC112176825, LOC112176881, LOC112176912, LOC112176928, LOC112177038, LOC112177047, LOC112177071, LOC112177102, LOC112177104, LOC112177115, LOC112177116, LOC112177156, LOC112177165, LOC112177249, LOC112177251, LOC112177261, LOC112177378, LOC112177379, LOC112177639, LOC112177742, LOC112177864, LOC112177994, LOC112178229, LOC112178305, LOC112178308, LOC112178365, LOC112178380, LOC112178406, LOC112178545, LOC112178556, LOC112178623, LOC112178629, LOC112178637, LOC112178721, LOC112178743, LOC112178744, LOC112178774, LOC112178778, LOC112178817, LOC112178829, LOC112178838, LOC112178842, LOC112178844, LOC112178863, LOC112178968, LOC112178991, LOC112179001, LOC112179054, LOC112179057, LOC112179079, LOC112179107, LOC112179125, LOC112179156, LOC112179161, LOC112179182, LOC112179187, LOC112179310, LOC112179324, LOC112179338, LOC112179410, LOC112179434, LOC112179499, LOC112179506, LOC112179610, LOC112179622, LOC112179668, LOC112179680, LOC112179713, LOC112179787, LOC112179832, LOC112179859, LOC112179899, LOC112179911, LOC112179932, LOC112179933, LOC112179939, LOC112179947, LOC112179968, LOC112179987, LOC112180001, LOC112180012, LOC112180023, LOC112180053, LOC112180071, LOC112180086, LOC112180095, LOC112180105, LOC112180129, LOC112180153, LOC112180161, LOC112180183, LOC112180252, LOC112180254, LOC112180255, LOC112180320, LOC112180326, LOC112180384, LOC112180476, LOC112180503, LOC112180536, LOC112180616, LOC112180629, LOC112180631, LOC112180652, LOC112180751, LOC112180840, LOC112180857, LOC112180864, LOC112180867, LOC112180888, LOC112180891, LOC112180942, LOC112180949, LOC112181173, LOC112181644, LOC112181755, LOC112181788, LOC112181918, LOC112181939, LOC112182025, LOC112182030, LOC112182033, LOC112182076, LOC112182154, LOC112182259, LOC112182311, LOC112182339, LOC112182362, LOC112182368, LOC112182379, LOC112182405, LOC112182520, LOC112182577, LOC112182627, LOC112182630, LOC112182659, LOC112182703, LOC112182736, LOC112182826, LOC112182839, LOC112182842, LOC112182874, LOC112182877, LOC112182896, LOC112182904, LOC112182909, LOC112182915, LOC112182942, LOC112182973, LOC112182983, LOC112182995, LOC112182996, LOC112183009, LOC112183043, LOC112183324, LOC112183338, LOC112183340, LOC112183427, LOC112183442, LOC112183452, LOC112183464, LOC112183532, LOC112183660, LOC112183662, LOC112183772, LOC112184005, LOC112184021, LOC112184253, LOC112184397, LOC112184573, LOC112184736, LOC112184759, LOC112184784, LOC112184995, LOC112185299, LOC112185369, LOC112185404, LOC112185459, LOC112185523, LOC112185592, LOC112185595, LOC112185678, LOC112185736, LOC112185741, LOC112185743, LOC112185762, LOC112185767, LOC112185776, LOC112185831, LOC112185839, LOC112185845, LOC112185872, LOC112185881, LOC112185904, LOC112185913, LOC112185970, LOC112186031, LOC112186046, LOC112186064, LOC112186068, LOC112186070, LOC112186082, LOC112186104, LOC112186132, LOC112186138, LOC112186149, LOC112186168, LOC112186191, LOC112186209, LOC112186231, LOC112186278, LOC112186313, LOC112186341, LOC112186368, LOC112186386, LOC112186426, LOC112186447, LOC112186516, LOC112186520, LOC112186569, LOC112186578, LOC112186620, LOC112186629, LOC112186680, LOC112186729, LOC112186759, LOC112186784, LOC112186785, LOC112186817, LOC112186853, LOC112186920, LOC112186932, LOC112186934, LOC112186971, LOC112186992, LOC112186995, LOC112187003, LOC112187021, LOC112187084, LOC112187085, LOC112187098, LOC112187099, LOC112187166, LOC112187167, LOC112187170, LOC112187172, LOC112187193, LOC112187197, LOC112187271, LOC112187284, LOC112187290, LOC112187355, LOC112187363, LOC112187366, LOC112187370, LOC112187415, LOC112187440, LOC112187448, LOC112187470, LOC112187489, LOC112187526, LOC112187551, LOC112187592, LOC112187593, LOC112187611, LOC112187731, LOC112187737, LOC112187760, LOC112187763, LOC112187805, LOC112187836, LOC112187848, LOC112187885, LOC112187906, LOC112187907, LOC112187919, LOC112187978, LOC112188006, LOC112188038, LOC112188052, LOC112188053, LOC112188077, LOC112188078, LOC112188142, LOC112188189, LOC112188192, LOC112188225, LOC112188359, LOC112188378, LOC112188461, LOC112188484, LOC112188549, LOC112188552, LOC112188591, LOC112188602, LOC112188614, LOC112188650, LOC112188695, LOC112188761, LOC112188804, LOC112188822, LOC112188853, LOC112188857, LOC112188876, LOC112188936, LOC112188947, LOC112188948, LOC112189051, LOC112189060, LOC112189081, LOC112189083, LOC112189102, LOC112189121, LOC112189254, LOC112189280, LOC112189316, LOC112189374, LOC112189389, LOC112189390, LOC112189405, LOC112189414, LOC112189424, LOC112189564, LOC112189592, LOC112189637, LOC112189646, LOC112189670, LOC112189691, LOC112189692, LOC112189708, LOC112189772, LOC112189792, LOC112189839, LOC112189840, LOC112189882, LOC112189885, LOC112189904, LOC112189922, LOC112189954, LOC112189957, LOC112189963, LOC112190111, LOC112190127, LOC112190198, LOC112190236, LOC112190240, LOC112190249, LOC112190361, LOC112190371, LOC112190393, LOC112190401, LOC112190422, LOC112190453, LOC112190456, LOC112190577, LOC112190595, LOC112190691, LOC112190705, LOC112190828, LOC112190919, LOC112191377, LOC112191404, LOC112191507, LOC112191508, LOC112191514, LOC112191559, LOC112191575, LOC112191582, LOC112191749, LOC112191781, LOC112191803, LOC112191818, LOC112191853, LOC112191938, LOC112191939, LOC112191944, LOC112191949, LOC112192026, LOC112192027, LOC112192108, LOC112192112, LOC112192168, LOC112192189, LOC112192193, LOC112192195, LOC112192282, LOC112192290, LOC112192306, LOC112192313, LOC112192354, LOC112192472, LOC112192482, LOC112192503, LOC112192553, LOC112192570, LOC112192585, LOC112192586, LOC112192609, LOC112192684, LOC112192696, LOC112192760, LOC112192792, LOC112192845, LOC112192866, LOC112192874, LOC112192939, LOC112192942, LOC112192971, LOC112192982, LOC112192997, LOC112193006, LOC112193040, LOC112193051, LOC112193073, LOC112193144, LOC112193152, LOC112193193, LOC112193227, LOC112193312, LOC112193328, LOC112193348, LOC112193354, LOC112193519, LOC112193541, LOC112193557, LOC112193572, LOC112193578, LOC112193583, LOC112193609, LOC112193634, LOC112193644, LOC112193656, LOC112193680, LOC112193846, LOC112193851, LOC112193882, LOC112194049, LOC112194110, LOC112194191, LOC112194192, LOC112194196, LOC112194198, LOC112194403, LOC112194607, LOC112194634, LOC112194641, LOC112194713, LOC112194739, LOC112194753, LOC112194838, LOC112194842, LOC112194953, LOC112194975, LOC112195067, LOC112195069, LOC112195155, LOC112195180, LOC112195181, LOC112195199, LOC112195268, LOC112195287, LOC112195359, LOC112195389, LOC112195716, LOC112195772, LOC112195799, LOC112195808, LOC112195846, LOC112195874, LOC112195900, LOC112195923, LOC112195928, LOC112195955, LOC112196011, LOC112196041, LOC112196053, LOC112196080, LOC112196106, LOC112196285, LOC112196305, LOC112196398, LOC112196410, LOC112196585, LOC112196783, LOC112196843, LOC112196872, LOC112196920, LOC112196927, LOC112196939, LOC112196962, LOC112196969, LOC112197024, LOC112197037, LOC112197040, LOC112197056, LOC112197077, LOC112197078, LOC112197145, LOC112197147, LOC112197159, LOC112197189, LOC112197227, LOC112197291, LOC112197313, LOC112197391, LOC112197410, LOC112197415, LOC112197450, LOC112197466, LOC112197475, LOC112197481, LOC112197500, LOC112197511, LOC112197528, LOC112197538, LOC112197548, LOC112197549, LOC112197551, LOC112197558, LOC112197639, LOC112197643, LOC112197671, LOC112197711, LOC112197732, LOC112197760, LOC112197766, LOC112197786, LOC112197794, LOC112197820, LOC112197861, LOC112197872, LOC112197874, LOC112197885, LOC112197899, LOC112197960, LOC112197974, LOC112197988, LOC112198000, LOC112198039, LOC112198080, LOC112198084, LOC112198132, LOC112198176, LOC112198215, LOC112198249, LOC112198257, LOC112198266, LOC112198314, LOC112198386, LOC112198510, LOC112199002, LOC112199558, LOC112199580, LOC112199635, LOC112199797, LOC112199816, LOC112199844, LOC112199944, LOC112200018, LOC112200024, LOC112200026, LOC112200029, LOC112200073, LOC112200094, LOC112200096, LOC112200119, LOC112200196, LOC112200222, LOC112200240, LOC112200254, LOC112200358, LOC112200369, LOC112200387, LOC112200407, LOC112200476, LOC112200561, LOC112200594, LOC112200596, LOC112200648, LOC112200682, LOC112200691, LOC112200777, LOC112200815, LOC112200817, LOC112200956, LOC112200962, LOC112200992, LOC112201004, LOC112201028, LOC112201106, LOC112201412, LOC112201419, LOC112201466, LOC112201539, LOC112201699, LOC112201783, LOC112201809, LOC112201852, LOC112201854, LOC112201901, LOC112201949, LOC112201954, LOC112201986, LOC112202072, LOC112202075, LOC112202107, LOC112202113, LOC112202148, LOC112202187, LOC112202346, LOC112202350, LOC112202499, LOC112202608, LOC112202727, LOC112202734, LOC112202760, LOC112202835, LOC112202839, LOC112202860, LOC112202978, LOC112203045, LOC112203105, LOC112203335, LOC112203450, LOC112203586, LOC112203626, LOC112203650, LOC121048756, LOC121048780, LOC121048790, LOC121048857, LOC121050984, RchiOBHm_Chr1g0315091, RchiOBHm_Chr1g0315201, RchiOBHm_Chr1g0315311, RchiOBHm_Chr1g0315471, RchiOBHm_Chr1g0315611, RchiOBHm_Chr1g0317261, RchiOBHm_Chr1g0318061, RchiOBHm_Chr1g0320191, RchiOBHm_Chr1g0321211, RchiOBHm_Chr1g0321261, RchiOBHm_Chr1g0325481, RchiOBHm_Chr1g0346781, RchiOBHm_Chr1g0348171, RchiOBHm_Chr1g0349771, RchiOBHm_Chr1g0349991, RchiOBHm_Chr1g0350151, RchiOBHm_Chr1g0353691, RchiOBHm_Chr1g0355441, RchiOBHm_Chr1g0358911, RchiOBHm_Chr1g0367521, RchiOBHm_Chr1g0368231, RchiOBHm_Chr1g0378511, RchiOBHm_Chr2g0085641, RchiOBHm_Chr2g0094611, RchiOBHm_Chr2g0094871, RchiOBHm_Chr2g0099011, RchiOBHm_Chr2g0100111, RchiOBHm_Chr2g0102631, RchiOBHm_Chr2g0103211, RchiOBHm_Chr2g0113591, RchiOBHm_Chr2g0113841, RchiOBHm_Chr2g0114001, RchiOBHm_Chr2g0114051, RchiOBHm_Chr2g0114141, RchiOBHm_Chr2g0116561, RchiOBHm_Chr2g0117441, RchiOBHm_Chr2g0119431, RchiOBHm_Chr2g0121751, RchiOBHm_Chr2g0123511, RchiOBHm_Chr2g0125021, RchiOBHm_Chr2g0127461, RchiOBHm_Chr2g0132571, RchiOBHm_Chr2g0139541, RchiOBHm_Chr2g0146501, RchiOBHm_Chr2g0153611, RchiOBHm_Chr2g0170111, RchiOBHm_Chr3g0448321, RchiOBHm_Chr3g0470871, RchiOBHm_Chr3g0471151, RchiOBHm_Chr3g0475161, RchiOBHm_Chr3g0482141, RchiOBHm_Chr3g0492521, RchiOBHm_Chr3g0492531, RchiOBHm_Chr3g0493461, RchiOBHm_Chr4g0386841, RchiOBHm_Chr4g0386961, RchiOBHm_Chr4g0387451, RchiOBHm_Chr4g0396181, RchiOBHm_Chr4g0399261, RchiOBHm_Chr4g0400261, RchiOBHm_Chr4g0402021, RchiOBHm_Chr4g0403701, RchiOBHm_Chr4g0405011, RchiOBHm_Chr4g0406101, RchiOBHm_Chr4g0416461, RchiOBHm_Chr4g0427911, RchiOBHm_Chr4g0431001, RchiOBHm_Chr4g0436471, RchiOBHm_Chr5g0006461, RchiOBHm_Chr5g0006481, RchiOBHm_Chr5g0006501, RchiOBHm_Chr5g0007951, RchiOBHm_Chr5g0008481, RchiOBHm_Chr5g0008941, RchiOBHm_Chr5g0021511, RchiOBHm_Chr5g0023441, RchiOBHm_Chr5g0023561, RchiOBHm_Chr5g0023641, RchiOBHm_Chr5g0024301, RchiOBHm_Chr5g0024421, RchiOBHm_Chr5g0025461, RchiOBHm_Chr5g0027171, RchiOBHm_Chr5g0029471, RchiOBHm_Chr5g0030511, RchiOBHm_Chr5g0040911, RchiOBHm_Chr5g0043001, RchiOBHm_Chr5g0044921, RchiOBHm_Chr5g0047151, RchiOBHm_Chr5g0072721, RchiOBHm_Chr5g0081291, RchiOBHm_Chr6g0246291, RchiOBHm_Chr6g0246551, RchiOBHm_Chr6g0247221, RchiOBHm_Chr6g0252131, RchiOBHm_Chr6g0256761, RchiOBHm_Chr6g0258041, RchiOBHm_Chr6g0263061, RchiOBHm_Chr6g0268321, RchiOBHm_Chr6g0272831, RchiOBHm_Chr6g0272851, RchiOBHm_Chr6g0274781, RchiOBHm_Chr6g0281411, RchiOBHm_Chr6g0281421, RchiOBHm_Chr6g0285041, RchiOBHm_Chr6g0285051, RchiOBHm_Chr6g0300721, RchiOBHm_Chr6g0301301, RchiOBHm_Chr7g0199341, RchiOBHm_Chr7g0203901, RchiOBHm_Chr7g0206141, RchiOBHm_Chr7g0206211, RchiOBHm_Chr7g0216871, RchiOBHm_Chr7g0217761, RchiOBHm_Chr7g0218231, RchiOBHm_Chr7g0219341
Oryza sativa Japonica Group genes: CPK13, CPK5, RBOHE, RBOHF